Pathway: Nicotinate and nicotinamide metabolism - Vibrio crassostreae
KEGG pathway vcra00760
Organism: Vibrio crassostreae (Prokaryotes > Bacteria > other Gammaproteobacteria > Vibrio)
The steps and any description are KEGG's general ones. This genome's genes are matched to them by orthology.
Class: Metabolism > Metabolism of cofactors and vitamins

NAD biosynthesis, aspartate => quinolinate => NAD (module M00115, complete in this genome)
1. L-Aspartate => Iminoaspartate. L-Aspartate + Oxygen <=> Iminoaspartate + Hydrogen peroxide (R00481, EC 1.4.3.16). Catalysed by L-aspartate oxidase: nadB (IS519_12930).
2. Iminoaspartate => Quinolinate. Quinolinate + 2 H2O + Orthophosphate <=> Iminoaspartate + Glycerone phosphate (R04292, EC 2.5.1.72). Catalysed by quinolinate synthase: nadA (IS519_16280).
3. Quinolinate => Nicotinate D-ribonucleotide. Nicotinate D-ribonucleotide + Diphosphate + CO2 <=> Quinolinate + 5-Phospho-alpha-D-ribose 1-diphosphate (R03348, EC 2.4.2.19). Catalysed by nicotinate-nucleotide pyrophosphorylase (carboxylating): nadC (IS519_13270).
4. Nicotinate D-ribonucleotide <=> Deamino-NAD+. ATP + Nicotinate D-ribonucleotide <=> Diphosphate + Deamino-NAD+ (R03005, EC 2.7.7.18). Catalysed by nicotinate-nucleotide adenylyltransferase: IS519_19025.
5. Deamino-NAD+ => NAD+. ATP + Deamino-NAD+ + Ammonia <=> AMP + Diphosphate + NAD+ (R00189, EC 6.3.1.5). Catalysed by NAD+ synthase: nadE (IS519_19020).

Further reactions
Maleic acid <=> Fumarate (R01087, EC 5.2.1.1). Catalysed by maleate isomerase: IS519_16850.
Succinate semialdehyde => Succinate. Succinate semialdehyde + NAD+ + H2O <=> Succinate + NADH + H+ (R00713, EC 1.2.1.16). Catalysed by succinate-semialdehyde dehydrogenase / glutarate-semialdehyde dehydrogenase: IS519_18915, IS519_02855.
Succinate semialdehyde => Succinate. Succinate semialdehyde + NADP+ + H2O <=> Succinate + NADPH + H+ (R00714, EC 1.2.1.16, 1.2.1.79). Catalysed by succinate-semialdehyde dehydrogenase / glutarate-semialdehyde dehydrogenase: IS519_18915, IS519_02855.
Nicotinate D-ribonucleotide => Nicotinate D-ribonucleoside. Nicotinate D-ribonucleotide + H2O <=> Nicotinate D-ribonucleoside + Orthophosphate (R03346, EC 3.1.3.5). Catalysed by 5'-nucleotidase: IS519_20970; 5'/3'-nucleotidase: surE (IS519_13040); 5'-nucleotidase / UDP-sugar diphosphatase: IS519_06485, IS519_06935.
Nicotinate D-ribonucleoside <=> Nicotinate. Nicotinate D-ribonucleoside + Orthophosphate <=> Nicotinate + alpha-D-Ribose 1-phosphate + H+ (R02295, EC 2.4.2.1). Catalysed by purine-nucleoside phosphorylase: deoD (IS519_18550), deoD (IS519_13840).
Deamino-NAD+ => Nicotinate D-ribonucleotide. Deamino-NAD+ + H2O <=> AMP + Nicotinate D-ribonucleotide (R03004, EC 3.6.1.22, 3.6.1.9). Catalysed by NAD+ diphosphatase: nudC (IS519_11375); nucleoside triphosphate diphosphatase: mazG (IS519_13005).
NAD+ => Nicotinamide D-ribonucleotide. NAD+ + H2O <=> AMP + Nicotinamide D-ribonucleotide (R00103, EC 3.6.1.22, 3.6.1.9). Catalysed by NAD+ diphosphatase: nudC; nucleoside triphosphate diphosphatase: mazG.
Nicotinamide D-ribonucleotide <=> NAD+. ATP + Nicotinamide D-ribonucleotide <=> Diphosphate + NAD+ (R00137, EC 2.7.7.18). Catalysed by nicotinate-nucleotide adenylyltransferase: IS519_19025.
NAD+ => NADP+. ATP + NAD+ <=> ADP + NADP+ (R00104, EC 2.7.1.23). Catalysed by NAD+ kinase: nadK (IS519_07025).
NAD+ <=> NADP+. NADPH + NAD+ <=> NADP+ + NADH (R00112, EC 1.6.1.1). Catalysed by NAD(P) transhydrogenase: sthA (IS519_11070).
NAD+ => Nicotinamide. NAD+ + Histone N6-acetyl-L-lysine + H2O <=> Nicotinamide + Histone-L-lysine + O-Acetyl-ADP-ribose + H+ (R10633, EC 2.3.1.286). Catalysed by NAD-dependent protein deacetylase/lipoamidase: cobB (IS519_01880).
NAD+ => Nicotinamide. NAD+ + Protein N6-acetyl-L-lysine + H2O <=> Nicotinamide + Protein lysine + O-Acetyl-ADP-ribose + H+ (R10634, EC 2.3.1.286). Catalysed by NAD-dependent protein deacetylase/lipoamidase: cobB.
NAD+ <=> NADP+. NADPH + NAD+ + H+ <=> NADP+ + NADH + H+ (R13176, EC 7.1.1.1). Catalysed by proton-translocating NAD(P)+ transhydrogenase subunit alpha: pntA (IS519_21395); proton-translocating NAD(P)+ transhydrogenase subunit beta: pntB (IS519_21390).
Nicotinamide D-ribonucleotide => Nicotinate D-ribonucleotide. Nicotinamide D-ribonucleotide + H2O <=> Nicotinate D-ribonucleotide + Ammonia (R02322, EC 3.5.1.42). Catalysed by nicotinamide-nucleotide amidase: IS519_13085.
Nicotinamide D-ribonucleotide => Nicotinamide-beta-riboside. Nicotinamide D-ribonucleotide + H2O <=> Nicotinamide-beta-riboside + Orthophosphate (R02323, EC 3.1.3.5). Catalysed by 5'-nucleotidase: IS519_20970; 5'/3'-nucleotidase: surE; 5'-nucleotidase / UDP-sugar diphosphatase: IS519_06485, IS519_06935.
Nicotinamide-beta-riboside <=> Nicotinamide. Nicotinamide-beta-riboside + Orthophosphate <=> Nicotinamide + alpha-D-Ribose 1-phosphate (R02294, EC 2.4.2.1). Catalysed by purine-nucleoside phosphorylase: deoD.

Modules complete in this genome
NAD biosynthesis, aspartate => quinolinate => NAD (M00115)
